Pathway: Glyoxylate and dicarboxylate metabolism - Weissella diestrammenae
KEGG pathway wdi00630
Organism: Weissella diestrammenae (Prokaryotes > Bacteria > Bacilli > Weissella)
Derived from the reference map by orthology, which does not show that the pathway is active here.
Class: Metabolism > Carbohydrate metabolism

Reactions
* Glycine => L-Serine. 5,10-Methylenetetrahydrofolate + Glycine + H2O <=> Tetrahydrofolate + L-Serine (R00945, EC 2.1.2.1). Catalysed by glycine hydroxymethyltransferase: H9L19_02945.
* Glycine => Ammonia. Glycine + Tetrahydrofolate + NAD+ <=> 5,10-Methylenetetrahydrofolate + Ammonia + CO2 + NADH + H+ (R01221, EC 1.4.1.27). Catalysed by dihydrolipoyl dehydrogenase: lpdA (H9L19_00475).
* D-Glycerate => 2-Phospho-D-glycerate. D-Glycerate + ATP <=> 2-Phospho-D-glycerate + ADP (R08572, EC 2.7.1.165). Catalysed by glycerate 2-kinase: H9L19_02005.
